# Virion - Hepatitis viruses - Coregonus clupeaformis (lake whitefish)
KEGG pathway cclu03272
Organism: Coregonus clupeaformis (lake whitefish) (Eukaryotes > Animals > Fishes > other Teleostei)
The steps and any description are KEGG's general ones. This genome's genes are matched to them by orthology.
Class: Genetic Information Processing > Information processing in viruses

[Genes]
  121535955: dipeptidyl peptidase 4 [K01278; EC 3.4.14.5]
  121535557: epidermal growth factor receptor [K04361; EC 2.7.10.1]
  121549646: melanoma receptor tyrosine-protein kinase isoform X1 [K04361; EC 2.7.10.1]
  121569195: melanoma receptor tyrosine-protein kinase-like [K04361; EC 2.7.10.1]
  121581068: epidermal growth factor receptor [K04361; EC 2.7.10.1]
  121533027: LOW QUALITY PROTEIN: claudin-18-like [K06087]
  cldn15la (121534544): claudin 15-like a [K06087]
  121536300: claudin-14-like [K06087]
  cldn10l2 (121536745): claudin-10 [K06087]
  121536748: claudin-10-like [K06087]
  121539164: claudin-20-like [K06087]
  121539921: claudin-18-like [K06087]
  121541125: claudin-4 [K06087]
  121541201: claudin-7-B [K06087]
  121541335: claudin-4-like [K06087]
  121541336: claudin-4-like [K06087]
  121541340: claudin-4-like [K06087]
  121541343: claudin-4-like [K06087]
  121541344: claudin-4-like [K06087]
  121541982: claudin-4-like [K06087]
  121541983: claudin-4-like [K06087]
  121541984: claudin-4-like [K06087]
  121541985: claudin-4-like [K06087]
  121541986: claudin-like protein ZF-A89 [K06087]
  121541990: claudin-4 [K06087]
  121542687: claudin-12-like [K06087]
  121543222: claudin-12 [K06087]
  cldn23l (121544428): claudin-23 [K06087]
  121545027: claudin-20-like [K06087]
  121549066: claudin-20-like [K06087]
  121549631: claudin-11-like [K06087]
  121550584: claudin-4-like [K06087]
  121552629: claudin-20-like [K06087]
  121554028: claudin-9-like [K06087]
  121554466: claudin-7-A-like [K06087]
  121554575: claudin-15-like [K06087]
  121555084: claudin-10-like isoform X1 [K06087]
  121555168: claudin-10-like [K06087]
  121556048: claudin-34 [K06087]
  121556049: putative claudin-24 [K06087]
  cldn10d (121559250): claudin-10 [K06087]
  cldn10a (121559260): claudin-10a [K06087]
  cldn10e (121559261): claudin-10 [K06087]
  cldn23.1 (121559369): claudin 23a [K06087]
  121561992: claudin-15-like isoform X1 [K06087]
  121563321: claudin-11-like [K06087]
  121563906: LOW QUALITY PROTEIN: claudin-11 [K06087]
  cldnf (121566042): claudin f [K06087]
  121566052: claudin-4-like [K06087]
  121566068: claudin-4-like [K06087]
  121566084: claudin-4-like [K06087]
  121566107: claudin-3 [K06087]
  121567144: claudin-4 [K06087]
  cldn8.2 (121567177): claudin-8 [K06087]
  121567178: claudin-8-like [K06087]
  121567279: claudin-19 isoform X1 [K06087]
  121567923: claudin-3-like [K06087]
  121567924: claudin-4 [K06087]
  121567926: claudin-4-like [K06087]
  121567927: claudin-4-like [K06087]
  121568311: claudin-8-like [K06087]
  121568377: claudin-4-like [K06087]
  121568954: claudin-4-like [K06087]
  121570530: claudin-4-like [K06087]
  121570649: claudin-4-like [K06087]
  121571488: claudin-9-like [K06087]
  cldn7a (121572157): claudin-7-A [K06087]
  121572830: claudin-14-like [K06087]
  cldn15a (121572985): claudin-15a isoform X1 [K06087]
  121573130: claudin-4-like [K06087]
  cldn19 (121575312): claudin-19 isoform X1 [K06087]
  121576549: claudin-1 [K06087]
  121577670: claudin-19-like isoform X1 [K06087]
  121579674: claudin-4-like [K06087]
  cldn2 (121579732): claudin-2 [K06087]
  121580334: claudin-7-B-like [K06087]
  cldn18 (121580723): claudin-18 isoform X1 [K06087]
  cldn1 (121581448): claudin-1 [K06087]
  121582676: claudin-4 [K06087]
  cldn26 (121584065): putative claudin-24 [K06087]
  121584197: claudin-4-like [K06087]
  121585566: claudin-4-like [K06087]
  121586963: putative claudin-24 [K06087]
  cldn3c (123482015): claudin 3c [K06087]
  123485087: claudin-9-like [K06087]
  123492198: claudin-3-like [K06087]
  123492199: claudin-like protein ZF-A89 [K06087]
  hspg2 (121537999): basement membrane-specific heparan sulfate proteoglycan core protein [K06255]
  121545748: basement membrane-specific heparan sulfate proteoglycan core protein [K06255]
  121531360: CD9 antigen isoform X1 [K06460]
  121550963: CD9 antigen-like isoform X4 [K06460]
  121553679: CD9 antigen isoform X1 [K06460]
  121568996: CD9 antigen isoform X1 [K06460]
  121576355: CD9 antigen isoform X1 [K06460]
  cd63 (121538035): CD63 antigen [K06497]
  121545714: CD63 antigen [K06497]
  121531579: CD81 antigen-like [K06508]
  121540747: CD81 antigen [K06508]
  121561320: CD81 antigen-like [K06508]
  lamp2 (121535124): lysosome-associated membrane glycoprotein 2 isoform X1 [K06528]
  121536563: lysosome-associated membrane glycoprotein 1 [K06528]
  121540401: lysosome-associated membrane glycoprotein 2 isoform X1 [K06528]
  121554329: lysosome-associated membrane glycoprotein 1 [K06528]
  121556783: LOW QUALITY PROTEIN: lysosome-associated membrane glycoprotein 1 [K06528]
  123485656: lysosome-associated membrane glycoprotein 1-like [K06528]
  tsg101a (121531987): tumor susceptibility 101a [K12183]
  121538123: charged multivesicular body protein 4c [K12194]
  121545469: charged multivesicular body protein 4b [K12194]
  121575600: charged multivesicular body protein 4b-like [K12194]
  chmp4ba (121578307): charged multivesicular body protein 4b [K12194]
  121533445: vacuolar protein sorting-associated protein 4B-like [K12196]
  121535294: vacuolar protein sorting-associated protein 4B isoform X1 [K12196]
  121540277: vacuolar protein sorting-associated protein 4B-like [K12196]
  vps4a (121576703): vacuolar protein sorting-associated protein 4A [K12196]
  121580985: vacuolar protein sorting-associated protein 4B isoform X1 [K12196]
  121531807: charged multivesicular body protein 1a [K12197]
  121573707: charged multivesicular body protein 1b-like [K12197]
  121576702: charged multivesicular body protein 1a [K12197]
  chmp1b (121579954): charged multivesicular body protein 1b [K12197]
  121572262: programmed cell death 6-interacting protein-like isoform X1 [K12200]
  pdcd6ip (121586622): programmed cell death 6-interacting protein isoform X1 [K12200]
  121551043: low-density lipoprotein receptor [K12473]
  ldlrb (121553824): low-density lipoprotein receptor [K12473]
  121569456: low-density lipoprotein receptor-like [K12473]
  121541504: scavenger receptor class B member 1 isoform X1 [K13885]
  121582691: scavenger receptor class B member 1 isoform X1 [K13885]
  121530870: charged multivesicular body protein 7 isoform X1 [K15053]
  121584165: charged multivesicular body protein 7 [K15053]
  121559310: vacuolar protein sorting-associated protein IST1 [K19476]
  121560436: vacuolar protein sorting-associated protein IST1 [K19476]
